# RNA processing > mRNA silencing > transacting siRNA pathway > regulatory protein (CLSY3/4)

Organism: Oryza sativa ssp. indica
Source: MapMan bin assignment (PLAZA 5.0)

Genes assigned to this bin (2):
- OsR498G0204430100.01
- OsR498G0510774100.01

Identifier: 16.9.1.2
Parent bin: RNA processing > mRNA silencing > transacting siRNA pathway
